Bacterial secretion system - Pseudocolwellia antarctica HL-MZ7
KEGG pathway panv03070
Organism: Pseudocolwellia antarctica HL-MZ7 (Prokaryotes > Bacteria > other Gammaproteobacteria > Alteromonadales)
The steps and any description are KEGG's general ones. This genome's genes are matched to them by orthology.
Only part of this genome's gene assignments is listed here.
Class: Environmental Information Processing > Membrane transport

Genes
gspE (ACPUVN_18895): general secretion pathway protein E [K02454; EC 7.4.2.8]
gspF (ACPUVN_18900): general secretion pathway protein F [K02455]
gspG (ACPUVN_18905): general secretion pathway protein G [K02456]
secG (ACPUVN_10470): preprotein translocase subunit SecG [K03075]
